AGORA2 Anaerostipes hadrus ERR1022422: Glycine, serine, alanine, and threonine metabolism
Organism: Anaerostipes hadrus ERR1022422
11 reactions and 16 genes.

1. aspartate kinase, irreversible
   L-aspartate + ATP => 4-Phospho-L-aspartate + ADP  (cytosol)
   Genes: ERR1022422.contigs.RAST.CDS.324 or ERR1022422.contigs.RAST.CDS.1734

2. aspartate-semialdehyde dehydrogenase, EC 1.2.1.11
   L-Aspartate 4-semialdehyde + NADP+ + phosphate <=> 4-Phospho-L-aspartate + H+ + NADPH  (cytosol)
   Genes: ERR1022422.contigs.RAST.CDS.3553

3. glycine hydroxymethyltransferase
   L-serine + 5,6,7,8-Tetrahydrofolate => Glycine + H2O + 5,10-Methylenetetrahydrofolate  (cytosol)
   Genes: ERR1022422.contigs.RAST.CDS.325

4. Threonine Aldolase, EC 4.1.2.5
   L-threonine <=> Acetaldehyde + Glycine  (cytosol)
   Genes: ERR1022422.contigs.RAST.CDS.161

5. homoserine dehydrogenase (NADH), EC 1.1.1.3
   L-homoserine + NAD+ <=> L-Aspartate 4-semialdehyde + H+ + NADH  (cytosol)
   Genes: ERR1022422.contigs.RAST.CDS.5 or ERR1022422.contigs.RAST.CDS.1401

6. homoserine dehydrogenase (NADPH), EC 1.1.1.3
   L-homoserine + NADP+ <=> L-Aspartate 4-semialdehyde + H+ + NADPH  (cytosol)
   Genes: ERR1022422.contigs.RAST.CDS.5 or ERR1022422.contigs.RAST.CDS.1401

7. 3-Phospho-D-glycerateNAD+ 2-oxidoreductase, EC 1.1.1.95
   3-Phospho-D-glycerate + NAD+ <=> 3-phosphonatooxypyruvate(3-) + H+ + NADH  (cytosol)
   Genes: ERR1022422.contigs.RAST.CDS.1190 or ERR1022422.contigs.RAST.CDS.709 or ERR1022422.contigs.RAST.CDS.1746 or ERR1022422.contigs.RAST.CDS.2817 or ERR1022422.contigs.RAST.CDS.3552

8. Phosphoserine Transaminase, EC 2.6.1.52
   3-phosphonatooxypyruvate(3-) + L-glutamate => 2-Oxoglutarate + O-Phospho-L-serine  (cytosol)
   Genes: ERR1022422.contigs.RAST.CDS.3551

9. serine-pyruvate aminotransferase, EC 2.6.1.51
   Pyruvate + L-serine <=> L-alanine + 3-hydroxypyruvate  (cytosol)
   Genes: ERR1022422.contigs.RAST.CDS.1535 and unknown gene

10. Threonine Synthase, EC 4.2.3.1
   H2O + O-phosphonato-L-homoserine(2-) => phosphate + L-threonine  (cytosol)
   Genes: ERR1022422.contigs.RAST.CDS.656

11. L-Threonine Deaminase, EC 4.3.1.19
   L-threonine => 2-Oxobutanoate + Ammonium  (cytosol)
   Genes: ERR1022422.contigs.RAST.CDS.3092

Genes: ERR1022422.contigs.RAST.CDS.3553, ERR1022422.contigs.RAST.CDS.324, ERR1022422.contigs.RAST.CDS.1734, ERR1022422.contigs.RAST.CDS.325, ERR1022422.contigs.RAST.CDS.5, ERR1022422.contigs.RAST.CDS.1401, ERR1022422.contigs.RAST.CDS.1190, ERR1022422.contigs.RAST.CDS.709, ERR1022422.contigs.RAST.CDS.1746, ERR1022422.contigs.RAST.CDS.2817, ERR1022422.contigs.RAST.CDS.3552, ERR1022422.contigs.RAST.CDS.3551, ERR1022422.contigs.RAST.CDS.1535, ERR1022422.contigs.RAST.CDS.161, ERR1022422.contigs.RAST.CDS.3092, ERR1022422.contigs.RAST.CDS.656